Pathway: Propanoate metabolism - Moritella viscosa
KEGG pathway mvs00640
Organism: Moritella viscosa (Prokaryotes > Bacteria > other Gammaproteobacteria > Moritella)
Projected from a reference pathway through KEGG orthologs, so not all of it need apply to this organism.
Class: Metabolism > Carbohydrate metabolism

[Methylcitrate cycle (module M00982, complete in this genome)]
Step 1: Oxaloacetate + Propanoyl-CoA <=> 2-Methylcitrate. 2-Methylcitrate + CoA <=> Propanoyl-CoA + Oxaloacetate + H2O (R00931, EC 2.3.3.5). Catalysed by 2-methylcitrate synthase: MVIS_1681.
Step 2: 2-Methylcitrate => 2-Methyl-trans-aconitate. 2-Methylcitrate <=> 2-Methyl-trans-aconitate + H2O (R11263, EC 4.2.1.117). Catalysed by 2-methylcitrate dehydratase (2-methyl-trans-aconitate forming): MVIS_1682.
Step 3: 2-Methyl-trans-aconitate <=> (Z)-But-2-ene-1,2,3-tricarboxylate (R11264, EC 5.3.3.-). Catalysed by 2-methylaconitate isomerase: MVIS_1683.
Step 4: (Z)-But-2-ene-1,2,3-tricarboxylate <=> (2S,3R)-3-Hydroxybutane-1,2,3-tricarboxylate. (2S,3R)-3-Hydroxybutane-1,2,3-tricarboxylate <=> (Z)-But-2-ene-1,2,3-tricarboxylate + H2O (R04425, EC 4.2.1.99). Catalysed by aconitate hydratase 2 / 2-methylisocitrate dehydratase: acnB (MVIS_4160).
Step 5: (2S,3R)-3-Hydroxybutane-1,2,3-tricarboxylate <=> Succinate. (2S,3R)-3-Hydroxybutane-1,2,3-tricarboxylate <=> Pyruvate + Succinate (R00409, EC 4.1.3.30). Catalysed by isocitrate/methylisocitrate lyase: MVIS_3616, aceA (MVIS_3653); methylisocitrate lyase: prpB (MVIS_1680).
Step 6: Succinate => Fumarate. Quinone + Succinate <=> Hydroquinone + Fumarate (R02164, EC 1.3.5.1). Catalysed by succinate dehydrogenase flavoprotein subunit: sdhA (MVIS_1973); succinate dehydrogenase iron-sulfur subunit: sdhB (MVIS_1974); succinate dehydrogenase cytochrome b subunit: sdhC (MVIS_1971); succinate dehydrogenase membrane anchor subunit: sdhD (MVIS_1972); succinate dehydrogenase flavoprotein subunit: MVIS_1341; succinate dehydrogenase iron-sulfur subunit: frdB (MVIS_1342); succinate dehydrogenase subunit C: frdC (MVIS_1343); succinate dehydrogenase subunit D: frdD (MVIS_1344).
Step 7: Fumarate => (S)-Malate. (S)-Malate <=> Fumarate + H2O (R01082, EC 4.2.1.2). Catalysed by fumarate hydratase, class I: MVIS_3472.
Step 8: (S)-Malate => Oxaloacetate. (S)-Malate + NAD+ <=> Oxaloacetate + NADH + H+ (R00342, EC 1.1.1.37). Catalysed by malate dehydrogenase: mdh (MVIS_4062).

[Further reactions]
- Propenoyl-CoA <=> 3-Hydroxypropionyl-CoA. 3-Hydroxypropionyl-CoA <=> Propenoyl-CoA + H2O (R03045, EC 4.2.1.17). Catalysed by 3-hydroxyacyl-CoA dehydrogenase / enoyl-CoA hydratase / 3-hydroxybutyryl-CoA epimerase: fadJ (MVIS_1388), MVIS_2361; 3-hydroxyacyl-CoA dehydrogenase / enoyl-CoA hydratase / 3-hydroxybutyryl-CoA epimerase / enoyl-CoA isomerase: fadB (MVIS_4406).
- Propanoyl-CoA <=> Propionyladenylate. Propionyladenylate + CoA <=> AMP + Propanoyl-CoA (R00926, EC 6.2.1.1). Catalysed by acetyl-CoA synthetase: acs (MVIS_0361).
- Propionyladenylate <=> Propanoate. ATP + Propanoate <=> Diphosphate + Propionyladenylate (R01354, EC 6.2.1.1). Catalysed by acetyl-CoA synthetase: acs.
- Propanoyl phosphate <=> Propanoyl-CoA. Propanoyl-CoA + Orthophosphate <=> Propanoyl phosphate + CoA (R00921, EC 2.3.1.8). Catalysed by phosphate acetyltransferase: pta (MVIS_1279).
- 2-Oxobutanoate <=> Propanoyl-CoA. 2-Oxobutanoate + CoA <=> Propanoyl-CoA + Formate (R06987, EC 2.3.1.54). Catalysed by formate C-acetyltransferase: pflB (MVIS_1284).
- Thiamin diphosphate + 2-Oxobutanoate => 2-(alpha-Hydroxypropyl)thiamine diphosphate. 2-Oxobutanoate + Thiamin diphosphate <=> 2-(alpha-Hydroxypropyl)thiamine diphosphate + CO2 (R10996, EC 1.2.4.4). Catalysed by 2-oxoisovalerate dehydrogenase E1 component subunit alpha: MVIS_1779; 2-oxoisovalerate dehydrogenase E1 component subunit beta: MVIS_1780.
- 2-(alpha-Hydroxypropyl)thiamine diphosphate + Enzyme N6-(lipoyl)lysine <=> Enzyme N6-(S-propyldihydrolipoyl)lysine + Thiamin diphosphate (R10997, EC 1.2.4.4). Catalysed by 2-oxoisovalerate dehydrogenase E1 component subunit alpha: MVIS_1779; 2-oxoisovalerate dehydrogenase E1 component subunit beta: MVIS_1780.
- Enzyme N6-(S-propyldihydrolipoyl)lysine => Enzyme N6-(dihydrolipoyl)lysine + Propanoyl-CoA. Propanoyl-CoA + Enzyme N6-(dihydrolipoyl)lysine <=> CoA + Enzyme N6-(S-propyldihydrolipoyl)lysine (R10998, EC 2.3.1.168). Catalysed by 2-oxoisovalerate dehydrogenase E2 component (dihydrolipoyl transacylase): MVIS_1781.
- Enzyme N6-(dihydrolipoyl)lysine => Enzyme N6-(lipoyl)lysine. Enzyme N6-(dihydrolipoyl)lysine + NAD+ <=> Enzyme N6-(lipoyl)lysine + NADH + H+ (R07618, EC 1.8.1.4). Catalysed by dihydrolipoyl dehydrogenase: MVIS_1211, lpdA (MVIS_4162).
- Propanoate <=> Propanoyl phosphate. ATP + Propanoate <=> ADP + Propanoyl phosphate (R01353, EC 2.7.2.1). Catalysed by acetate kinase: ackA (MVIS_1280), ackA2 (MVIS_2922).
- Propenoyl-CoA => Propanoyl-CoA. Propanoyl-CoA + NADP+ <=> Propenoyl-CoA + NADPH + H+ (R00919, EC 1.3.1.-). Catalysed by acrylyl-CoA reductase (NADPH): MVIS_0379.
- Acetyl-CoA => Malonyl-CoA. ATP + Acetyl-CoA + HCO3- <=> ADP + Orthophosphate + Malonyl-CoA (R00742, EC 6.4.1.2). Catalysed by acetyl-CoA carboxylase, biotin carboxylase subunit: accC (MVIS_0358); acetyl-CoA carboxylase carboxyl transferase subunit alpha: accA (MVIS_3835); acetyl-CoA carboxylase carboxyl transferase subunit beta: accD (MVIS_3046); acetyl-CoA carboxylase biotin carboxyl carrier protein: accB (MVIS_0359).
- Succinate <=> Succinyl-CoA. ATP + Succinate + CoA <=> ADP + Orthophosphate + Succinyl-CoA (R00405, EC 6.2.1.5). Catalysed by succinyl-CoA synthetase alpha subunit: sucD (MVIS_1978); succinyl-CoA synthetase beta subunit: sucC (MVIS_1977).
- Glycerone phosphate => Methylglyoxal. Glycerone phosphate <=> Methylglyoxal + Orthophosphate (R01016, EC 4.2.3.3). Catalysed by methylglyoxal synthase: mgsA (MVIS_3948).
- Methylglyoxal => Hydroxyacetone. Methylglyoxal + NADPH + H+ <=> Hydroxyacetone + NADP+ (R02528, EC 1.1.1.-). Catalysed by NADP-dependent alcohol dehydrogenase: MVIS_2356.

[Compounds on the reference map, across all species]
Acetyl-CoA; Succinate; Thiamin diphosphate; Malonyl-CoA; Succinyl-CoA; beta-Alanine; Propanoyl-CoA; 2-Oxobutanoate; Glycerone phosphate; Propanoate; (S)-Lactate; 3-Oxopropanoate; (S)-Lactaldehyde; Propanal; Acrylic acid; Methylglyoxal; Propane-1,2-diol; (S)-Methylmalonyl-CoA; Propynoate; Lactoyl-CoA; Propenoyl-CoA; 3-Hydroxypropanoate; (R)-Methylmalonyl-CoA; Methylmalonate; 2-Methylcitrate; beta-Alanyl-CoA; Propanoyl phosphate; (Z)-But-2-ene-1,2,3-tricarboxylate; (2S,3R)-3-Hydroxybutane-1,2,3-tricarboxylate; Hydroxyacetone; 3-Hydroxypropionyl-CoA; Propane-1-ol; Propionyladenylate; 2-Hydroxybutanoic acid; 3-Oxopropionyl-CoA; (S)-Methylmalonate semialdehyde; Enzyme N6-(lipoyl)lysine; Enzyme N6-(dihydrolipoyl)lysine; 2-(alpha-Hydroxypropyl)thiamine diphosphate; Enzyme N6-(S-propyldihydrolipoyl)lysine; 2-Methyl-trans-aconitate

[Modules complete in this genome]
- Methylcitrate cycle (M00982)

[Related pathways]
- Glycolysis / Gluconeogenesis; Citrate cycle (TCA cycle); Glycine, serine and threonine metabolism; Cysteine and methionine metabolism; Valine, leucine and isoleucine degradation; beta-Alanine metabolism; Pyruvate metabolism; C5-Branched dibasic acid metabolism; Pantothenate and CoA biosynthesis
